Pathway: DNA replication - Shewanella violacea
KEGG pathway svo03030
Organism: Shewanella violacea (Prokaryotes > Bacteria > other Gammaproteobacteria > Shewanella)
Derived from the reference map by orthology, which does not show that the pathway is active here.
Class: Genetic Information Processing > Replication and repair

A complex network of interacting proteins and enzymes is required for DNA replication. Generally, DNA replication follows a multistep enzymatic pathway. At the DNA replication fork, a DNA helicase (DnaB or MCM complex) precedes the DNA synthetic machinery and unwinds the duplex parental DNA in cooperation with the SSB or RPA. On the leading strand, replication occurs continuously in a 5 to 3 direction, whereas on the lagging strand, DNA replication occurs discontinuously by synthesis and joining of short Okazaki fragments. In prokaryotes, the leading strand replication apparatus consists of a DNA polymerase (pol III core), a sliding clamp (beta), and a clamp loader (gamma delta complex). The DNA primase (DnaG) is needed to form RNA primers. Normally, during replication of the lagging-strand DNA template, an RNA primer is removed either by an RNase H or by the 5 to 3 exonuclease activity of DNA pol I, and the DNA ligase joins the Okazaki fragments. In eukaryotes, three DNA polymerases (alpha, delta, and epsilon) have been identified. DNA primase forms a permanent complex with DNA polymerase alpha. PCNA and RFC function as a clamp and a clamp loader. FEN 1 and RNase H1 remove the RNA from the Okazaki fragments and DNA ligase I joins the DNA.

Genes:
- SVI_1694: exonuclease [K02342; EC 2.7.7.7]
- dnaQ-1 (SVI_1942): DNA polymerase III, epsilon subunit [K02342; EC 2.7.7.7]
- dnaQ-2 (SVI_2384): DNA polymerase III, epsilon subunit [K02342; EC 2.7.7.7]
- dnaE (SVI_1248): DNA polymerase III, alpha subunit [K02337; EC 2.7.7.7]
- dnaX (SVI_2783): DNA polymerase III, gamma and tau subunits [K02343; EC 2.7.7.7]
- holB (SVI_2571): DNA polymerase III, delta prime subunit [K02341; EC 2.7.7.7]
- holA (SVI_3402): DNA polymerase III, delta subunit [K02340; EC 2.7.7.7]
- holC (SVI_0830): DNA polymerase III, chi subunit [K02339; EC 2.7.7.7]
- dnaN (SVI_0032): DNA polymerase III, beta subunit [K02338; EC 2.7.7.7]
- dnaB (SVI_0449): replicative DNA helicase [K02314; EC 5.6.2.3]
- dnaG (SVI_0879): DNA primase [K02316; EC 2.7.7.101]
- ssb (SVI_3726): single-strand binding protein [K03111]
- rnhA-1 (SVI_2385): ribonuclease HI [K03469; EC 3.1.26.4]
- rnhA-2 (SVI_3069): ribonuclease HI [K03469; EC 3.1.26.4]
- rnhB (SVI_1247): ribonuclease HII [K03470; EC 3.1.26.4]
- polA (SVI_0088): DNA polymerase I [K02335; EC 2.7.7.7]
- ligA (SVI_1663): DNA ligase, NAD-dependent [K01972; EC 6.5.1.2]
